DNA replication - Phreatobacter cathodiphilus
KEGG pathway phr03030
Organism: Phreatobacter cathodiphilus (Prokaryotes > Bacteria > Alphaproteobacteria > Phreatobacter)
The steps and any description are KEGG's general ones. This genome's genes are matched to them by orthology.
Class: Genetic Information Processing > Replication and repair

Genes
- C6569_18065: DNA polymerase III subunit epsilon [K02342; EC 2.7.7.7]
- C6569_06460: DNA polymerase III subunit alpha [K02337; EC 2.7.7.7]
- C6569_16530: DNA polymerase III subunit gamma/tau [K02343; EC 2.7.7.7]
- C6569_19640: hypothetical protein [K02343; EC 2.7.7.7]
- C6569_19645: hypothetical protein [K02343; EC 2.7.7.7]
- C6569_07565: DNA polymerase III subunit delta' [K02341; EC 2.7.7.7]
- C6569_18000: DNA polymerase III subunit delta [K02340; EC 2.7.7.7]
- C6569_05375: DNA polymerase III subunit chi [K02339; EC 2.7.7.7]
- C6569_14635: DNA polymerase III subunit beta [K02338; EC 2.7.7.7]
- C6569_05255: replicative DNA helicase [K02314; EC 5.6.2.3]
- C6569_11580: DNA primase [K02316; EC 2.7.7.101]
- C6569_07215: single-stranded DNA-binding protein [K03111]
- rnhA (C6569_02670): ribonuclease HI [K03469; EC 3.1.26.4]
- C6569_12065: ribonuclease HI [K03469; EC 3.1.26.4]
- C6569_11290: ribonuclease HII [K03470; EC 3.1.26.4]
- C6569_15520: DNA polymerase I [K02335; EC 2.7.7.7]
- C6569_00605: DNA ligase (NAD(+)) LigA [K01972; EC 6.5.1.2]
